Glutathione biosynthesis in Pandoraea horticolens

Class: Sulfur metabolism. Proteins placed by automatic annotation (unreviewed entries).

Sub-pathway: glutathione from L-cysteine and L-glutamate
Step 1 of 2: glutamate--cysteine ligase (EC 6.3.2.2). Genes: gshA (PHO31112_03462, A0A5E4WUN4)
  L-cysteine + L-glutamate + ATP = gamma-L-glutamyl-L-cysteine + ADP + phosphate + H(+) [RHEA:13285]
Step 2 of 2: glutathione synthase (EC 6.3.2.3). Genes: gshB (PHO31112_00126, A0A5E4RHD1)
  gamma-L-glutamyl-L-cysteine + glycine + ATP = glutathione + ADP + phosphate + H(+) [RHEA:13557]
